EMBL GEMs Acidovorax delafieldii CCH4 A2: Pyruvate metabolism
Organism: Acidovorax delafieldii CCH4 A2
8 reactions and 7 genes.
The model file names no subsystems; reactions are grouped by the subsystem or pathway that their identifiers have in BiGG, VMH, KEGG or MetaCyc, so a group may be only a fragment of its pathway.

- Acetate + ATP + Coenzyme A => Acetyl-CoA + AMP + Diphosphate in the cytosol. Acetyl-CoA synthetase (EC 6.2.1.1), encoded by WP_060979399.1 or WP_099046550.1.
- Ethanol + Nicotinamide adenine dinucleotide <=> Acetaldehyde + H+ + Nicotinamide adenine dinucleotide - reduced in the cytosol. Alcohol dehydrogenase (ethanol) (EC 1.1.1.71), encoded by WP_060978981.1.
- Acetol + H+ + Nicotinamide adenine dinucleotide phosphate - reduced => (S)-Propane-1,2-diol + Nicotinamide adenine dinucleotide phosphate in the cytosol. Aldose reductase (acetol), no gene assigned.
- L-Lactate <=> D-Lactate in the cytosol. Lactate racemase (EC 5.1.2.1), no gene assigned.
- D-Lactate + Nicotinamide adenine dinucleotide <=> H+ + Nicotinamide adenine dinucleotide - reduced + Pyruvate in the cytosol. D-lactate dehydrogenase (EC 1.1.1.28), no gene assigned.
- H+ + Pyruvate => Acetaldehyde + CO2 in the cytosol. Pyruvate decarboxylase (EC 4.1.1.1), encoded by WP_060979567.1.
- Reduced glutathione + D-Lactaldehyde + Nicotinamide adenine dinucleotide <=> H+ + (R)-S-Lactoylglutathione + Nicotinamide adenine dinucleotide - reduced in the cytosol. D-Lactaldehyde NAD+ oxidoreductase (glutathione-formylating), encoded by WP_060976957.1 or WP_060977919.1 or WP_060978981.1.
- H+ + Oxaloacetate => CO2 + Pyruvate in the cytosol. Oxaloacetate decarboxylase (EC 4.1.1.3), encoded by WP_060979937.1.

Genes: WP_060979399.1, WP_099046550.1, WP_060978981.1, WP_060976957.1, WP_060977919.1, WP_060979937.1, WP_060979567.1